# C5-Branched dibasic acid metabolism - Mycolicibacterium pallens
KEGG pathway mpae00660
Organism: Mycolicibacterium pallens (Prokaryotes > Bacteria > Actinomycetota > Mycolicibacterium)
Genes are placed on KEGG's reference pathway by orthology. The organism may not use every step.
Class: Metabolism > Carbohydrate metabolism

Isoleucine biosynthesis, pyruvate => 2-oxobutanoate (module M00535, partly present):
Step 1: Pyruvate => (R)-2-Methylmalate. Reaction R07399. No gene is listed for this step.
Step 2: (R)-2-Methylmalate <=> 2-Methylmaleate. (R)-2-Methylmalate <=> 2-Methylmaleate + H2O (R03896, EC 4.2.1.35). Catalysed by 3-isopropylmalate/(R)-2-methylmalate dehydratase large subunit: leuC (K0O64_10095); 3-isopropylmalate/(R)-2-methylmalate dehydratase small subunit: leuD (K0O64_10100).
Step 3: 2-Methylmaleate <=> D-erythro-3-Methylmalate. 2-Methylmaleate + H2O <=> D-erythro-3-Methylmalate (R03898, EC 4.2.1.35). Catalysed by 3-isopropylmalate/(R)-2-methylmalate dehydratase large subunit: leuC; 3-isopropylmalate/(R)-2-methylmalate dehydratase small subunit: leuD.
Step 4: D-erythro-3-Methylmalate <=> 2-Oxobutanoate. 2-Oxobutanoate + CO2 + NADH + H+ <=> D-erythro-3-Methylmalate + NAD+ (R00994, EC 1.1.1.85). Catalysed by 3-isopropylmalate dehydrogenase: K0O64_10055.

Further reactions:
* Pyruvate => Parapyruvate. Parapyruvate <=> 2 Pyruvate (R00008, EC 4.1.3.17). Catalysed by 4-hydroxy-4-methyl-2-oxoglutarate aldolase: K0O64_27710.
* Pyruvate => (S)-2-Acetolactate. (S)-2-Acetolactate + CO2 <=> 2 Pyruvate (R00226, EC 2.2.1.6). Catalysed by acetolactate synthase I/II/III large subunit: K0O64_05345, K0O64_10020, K0O64_25725; acetolactate synthase I/III small subunit: ilvN (K0O64_10025).
* Itaconate <=> Itaconyl-CoA. ATP + Itaconate + CoA <=> ADP + Orthophosphate + Itaconyl-CoA (R02404, EC 6.2.1.5). Catalysed by succinyl-CoA synthetase alpha subunit: sucD (K0O64_23715); succinyl-CoA synthetase beta subunit: sucC (K0O64_23720).
* Itaconyl-CoA <=> Itaconate. Succinyl-CoA + Itaconate <=> Succinate + Itaconyl-CoA (R02407, EC 2.8.3.-). Catalysed by itaconate CoA-transferase: K0O64_21540.
* (S)-2-Methylmalate <=> (3S)-Citramalyl-CoA. Succinyl-CoA + (S)-2-Methylmalate <=> Succinate + (3S)-Citramalyl-CoA (R03154, EC 2.8.3.22). Catalysed by itaconate CoA-transferase: K0O64_21540.
